# Cell wall organisation > hemicellulose > xylan > biosynthesis > xylosyltransferase activities > xylosyltransferase (IRX9)

Organism: Petunia axillaris
Source: MapMan bin assignment (PLAZA 5.0)

Genes assigned to this bin (4):
Peaxi162Scf00005g04210, Peaxi162Scf00276g00133, Peaxi162Scf00626g00614, Peaxi162Scf00822g00007

Identifier: 21.2.2.1.3.1
Parent bin: Cell wall organisation > hemicellulose > xylan > biosynthesis > xylosyltransferase activities
